glycine biosynthesis II in Hypericibacter adhaerens
Subsystem of Hypericibacter-adhaerens (paromita98/RECONSTRUCTION-OF-GENOME-SCALE-METABOLIC-MODEL), a genome-scale metabolic model of Hypericibacter adhaerens. It holds 10 reactions and 11 genes.

1. pyruvate:NAD+ 2-oxidoreductase (CoA-acetylating), EC 1.8.1.4, 1.6.4.3
   Pyruvate + NAD + CoA => CO2 + NADH + Acetyl-CoA  (cytosol)
   Genes: NZ_CP042582_1_2492774_2493724 or NZ_CP042582_1_2495157_2496497 or NZ_CP042582_1_2497176_2498597 or NZ_CP042582_1_5228566_5227175 or NZ_CP042582_1_582489_583832
   KEGG R00209; MetaNetX MNXR102425

2. glycine synthase, EC 1.4.4.2
   NAD + Glycine + Tetrahydrofolate => CO2 + NH3 + NADH + 5-10-Methylenetetrahydrofolate  (cytosol)
   Genes: (NZ_CP042582_1_884559_885899 and NZ_CP042582_1_885953_887389) or NZ_CP042582_1_2497176_2498597 or NZ_CP042582_1_2828131_2825822 or NZ_CP042582_1_5228566_5227175 or NZ_CP042582_1_582489_583832 or NZ_CP042582_1_883078_884154
   KEGG R01221; MetaNetX MNXR100330

3. Dihydrolipoamide:NAD+ oxidoreductase, EC 1.8.1.4, 1.6.4.3
   NAD + Dihydrolipoamide <=> H+ + NADH + Lipoamide  (cytosol)
   Genes: NZ_CP042582_1_2497176_2498597 or NZ_CP042582_1_5228566_5227175 or NZ_CP042582_1_582489_583832
   KEGG R01698; MetaNetX MNXR100066

4. 2-oxoadipate dehydrogenase complex, EC 1.2.4.2
   H+ + NAD + CoA + 2-Oxoadipate => CO2 + NADH + Glutaryl-CoA  (cytosol)
   Genes: NZ_CP042582_1_5233598_5230734 or NZ_CP042582_1_2497176_2498597 or NZ_CP042582_1_5228566_5227175 or NZ_CP042582_1_5230663_5229395 or NZ_CP042582_1_582489_583832
   KEGG R01933; MetaNetX MNXR94818

5. S-Aminomethyldihydrolipoylprotein:(6S)-tetrahydrofolate aminomethyltransferase (ammonia-forming), EC 2.1.2.10
   H2O + 5-10-Methenyltetrahydrofolate <=> H+ + 5-Formyltetrahydrofolate  (cytosol)
   Genes: NZ_CP042582_1_2828131_2825822 or NZ_CP042582_1_883078_884154
   KEGG R02300; MetaNetX MNXR99614

6. 2-Oxoglutarate dehydrogenase complex, EC 1.2.4.2
   NAD + 2-Oxoglutarate + CoA => CO2 + NADH + Succinyl-CoA  (cytosol)
   Genes: NZ_CP042582_1_5233598_5230734 or NZ_CP042582_1_2497176_2498597 or NZ_CP042582_1_5228566_5227175 or NZ_CP042582_1_5230663_5229395 or NZ_CP042582_1_582489_583832
   KEGG R08549; MetaNetX MNXR95655

7. enzyme N6-(dihydrolipoyl)lysine:NAD+ oxidoreductase, EC 1.8.1.4, 1.6.4.3
   NAD + Dihydrolipoamide-E <=> H+ + NADH + Enzyme N6-(lipoyl)lysine  (cytosol)
   Genes: NZ_CP042582_1_2497176_2498597 or NZ_CP042582_1_5228566_5227175 or NZ_CP042582_1_582489_583832

8. glycine:lipoylprotein oxidoreductase (decarboxylating and acceptor-aminomethylating), EC 1.4.4.2
   H+ + Glycine + Lipoylprotein <=> CO2 + S-Aminomethyldihydrolipoylprotein  (cytosol)
   Genes: NZ_CP042582_1_884559_885899 and NZ_CP042582_1_885953_887389
   KEGG R03425; MetaNetX MNXR100067

9. S-aminomethyldihydrolipoylprotein:(6S)-tetrahydrofolate aminomethyltransferase (ammonia-forming), EC 2.1.2.10
   Tetrahydrofolate + S-Aminomethyldihydrolipoylprotein => NH3 + 5-10-Methylenetetrahydrofolate + Dihydrolipolprotein  (cytosol)
   Genes: NZ_CP042582_1_2828131_2825822 or NZ_CP042582_1_883078_884154
   KEGG R04125; MetaNetX MNXR100068

10. dihydrolipoylprotein:NAD+ oxidoreductase, EC 1.8.1.4, 1.6.4.3
   NAD + Dihydrolipolprotein <=> H+ + NADH + Lipoylprotein  (cytosol)
   Genes: NZ_CP042582_1_2497176_2498597 or NZ_CP042582_1_5228566_5227175 or NZ_CP042582_1_582489_583832
   KEGG R03815; MetaNetX MNXR100069